Pyridoxine 5'-phosphate biosynthesis in Streptomyces asoensis

Class: Cofactor biosynthesis. Proteins placed by automatic annotation (unreviewed entries).

Sub-pathway: pyridoxine 5'-phosphate from D-erythrose 4-phosphate
Step 3 of 5: phosphoserine transaminase (EC 2.6.1.52). Genes: serC (G9272_20655, A0A6M4WSV8)
  4-(phosphooxy)-L-threonine + 2-oxoglutarate = (R)-3-hydroxy-2-oxo-4-phosphooxybutanoate + L-glutamate [RHEA:16573]
  O-phospho-L-serine + 2-oxoglutarate = 3-phosphooxypyruvate + L-glutamate [RHEA:14329]
